Pathway: Purine metabolism - Minicystis rosea
KEGG pathway mrm00230
Organism: Minicystis rosea (Prokaryotes > Bacteria > Myxococcota > Minicystis)
The steps and any description are KEGG's general ones. This genome's genes are matched to them by orthology.
Class: Metabolism > Nucleotide metabolism

Guanine ribonucleotide biosynthesis, IMP => GDP,GTP (module M00050, complete in this genome)
1) IMP => Xanthosine 5'-phosphate. IMP + NAD+ + H2O <=> Xanthosine 5'-phosphate + NADH + H+ (R01130, EC 1.1.1.205). Catalysed by IMP dehydrogenase: A7982_09898.
2) Xanthosine 5'-phosphate => GMP. ATP + Xanthosine 5'-phosphate + Ammonia <=> AMP + Diphosphate + GMP (R01230, EC 6.3.5.2). Catalysed by GMP synthase (glutamine-hydrolysing): A7982_03215, A7982_06553. Alternatively: ATP + Xanthosine 5'-phosphate + L-Glutamine + H2O <=> AMP + Diphosphate + GMP + L-Glutamate (R01231, EC 6.3.5.2). Catalysed by GMP synthase (glutamine-hydrolysing): A7982_03215, A7982_06553.
3) GMP <=> GDP. ATP + GMP <=> ADP + GDP (R00332, EC 2.7.4.8). Catalysed by guanylate kinase: A7982_02479.
4) GDP <=> GTP. ATP + GDP <=> ADP + GTP (R00330, EC 2.7.4.6). Catalysed by nucleoside-diphosphate kinase: A7982_00160.

Adenine ribonucleotide biosynthesis, IMP => ADP,ATP (module M00049, complete in this genome)
1) IMP => N6-(1,2-Dicarboxyethyl)-AMP. GTP + IMP + L-Aspartate <=> GDP + Orthophosphate + N6-(1,2-Dicarboxyethyl)-AMP (R01135, EC 6.3.4.4). Catalysed by adenylosuccinate synthase: A7982_10388.
2) N6-(1,2-Dicarboxyethyl)-AMP => AMP. N6-(1,2-Dicarboxyethyl)-AMP <=> Fumarate + AMP (R01083, EC 4.3.2.2). Catalysed by adenylosuccinate lyase: A7982_09206.
3) AMP <=> ADP. ATP + AMP <=> 2 ADP (R00127, EC 2.7.4.3). Catalysed by adenylate kinase: A7982_09505.
4) ADP <=> ATP. ATP + NDP <=> ADP + Nucleoside triphosphate (R00331, EC 2.7.4.6). Catalysed by nucleoside-diphosphate kinase: A7982_00160.

Deoxyribonucleotide biosynthesis, ADP/GDP/CDP/UDP => dATP/dGTP/dCTP/dUTP (module M00053, complete in this genome)
1) ADP => dADP. dADP + Thioredoxin disulfide + H2O <=> Thioredoxin + ADP (R02017, EC 1.17.4.1). Catalysed by ribonucleoside-diphosphate reductase alpha chain: A7982_08390, A7982_12928; ribonucleoside-diphosphate reductase beta chain: A7982_12929.
2) dADP <=> dATP. ATP + dADP <=> ADP + dATP (R01137, EC 2.7.4.6). Catalysed by nucleoside-diphosphate kinase: A7982_00160.
3) New starting compound: GDP => dGDP. dGDP + Thioredoxin disulfide + H2O <=> GDP + Thioredoxin (R02019, EC 1.17.4.1). Catalysed by ribonucleoside-diphosphate reductase alpha chain: A7982_08390, A7982_12928; ribonucleoside-diphosphate reductase beta chain: A7982_12929.
4) dGDP <=> dGTP. ATP + dGDP <=> ADP + dGTP (R01857, EC 2.7.4.6). Catalysed by nucleoside-diphosphate kinase: A7982_00160.
5) New starting compound: CDP => dCDP. dCDP + Thioredoxin disulfide + H2O <=> Thioredoxin + CDP (R02024, EC 1.17.4.1). Catalysed by ribonucleoside-diphosphate reductase alpha chain: A7982_08390, A7982_12928; ribonucleoside-diphosphate reductase beta chain: A7982_12929.
6) dCDP => dCTP. ATP + dCDP <=> ADP + dCTP (R02326, EC 2.7.4.6). Catalysed by nucleoside-diphosphate kinase: A7982_00160.
7) New starting compound: UDP => dUDP. dUDP + Thioredoxin disulfide + H2O <=> Thioredoxin + UDP (R02018, EC 1.17.4.1). Catalysed by ribonucleoside-diphosphate reductase alpha chain: A7982_08390, A7982_12928; ribonucleoside-diphosphate reductase beta chain: A7982_12929.
8) dUDP => dUTP. ATP + dUDP <=> ADP + dUTP (R02331, EC 2.7.4.6). Catalysed by nucleoside-diphosphate kinase: A7982_00160.

De novo purine biosynthesis, PRPP + glutamine => IMP (module M00048, partly present)
1) 5-Phospho-alpha-D-ribose 1-diphosphate + L-Glutamine => 5-Phosphoribosylamine. 5-Phosphoribosylamine + Diphosphate + L-Glutamate <=> L-Glutamine + 5-Phospho-alpha-D-ribose 1-diphosphate + H2O (R01072, EC 2.4.2.14). Catalysed by amidophosphoribosyltransferase: A7982_05100.
2) 5-Phosphoribosylamine => 5'-Phosphoribosylglycinamide. ATP + 5-Phosphoribosylamine + Glycine <=> ADP + Orthophosphate + 5'-Phosphoribosylglycinamide (R04144, EC 6.3.4.13). Catalysed by phosphoribosylamine---glycine ligase: A7982_10046.
3) 5'-Phosphoribosylglycinamide => 5'-Phosphoribosyl-N-formylglycinamide. 10-Formyltetrahydrofolate + 5'-Phosphoribosylglycinamide <=> Tetrahydrofolate + 5'-Phosphoribosyl-N-formylglycinamide (R04325, EC 2.1.2.2). Catalysed by phosphoribosylglycinamide formyltransferase 1: A7982_08884.
4) 5'-Phosphoribosyl-N-formylglycinamide => 2-(Formamido)-N1-(5'-phosphoribosyl)acetamidine. ATP + 5'-Phosphoribosyl-N-formylglycinamide + L-Glutamine + H2O <=> ADP + Orthophosphate + 2-(Formamido)-N1-(5'-phosphoribosyl)acetamidine + L-Glutamate (R04463, EC 6.3.5.3). Catalysed by phosphoribosylformylglycinamidine synthase subunit PurS: A7982_11536; phosphoribosylformylglycinamidine synthase subunit PurQ / glutaminase: A7982_08322; phosphoribosylformylglycinamidine synthase subunit PurL: A7982_07536.
5) 2-(Formamido)-N1-(5'-phosphoribosyl)acetamidine => Aminoimidazole ribotide. ATP + 2-(Formamido)-N1-(5'-phosphoribosyl)acetamidine <=> ADP + Orthophosphate + Aminoimidazole ribotide (R04208, EC 6.3.3.1). Catalysed by phosphoribosylformylglycinamidine cyclo-ligase: A7982_08888.
6) Aminoimidazole ribotide => 5-Carboxyamino-1-(5-phospho-D-ribosyl)imidazole. Reaction R07404. No gene is listed for this step.
7) 5-Carboxyamino-1-(5-phospho-D-ribosyl)imidazole <=> 1-(5-Phospho-D-ribosyl)-5-amino-4-imidazolecarboxylate (R07405, EC 5.4.99.18). Catalysed by 5-(carboxyamino)imidazole ribonucleotide mutase: A7982_10047.
8) 1-(5-Phospho-D-ribosyl)-5-amino-4-imidazolecarboxylate <=> 1-(5'-Phosphoribosyl)-5-amino-4-(N-succinocarboxamide)-imidazole. ATP + 1-(5-Phospho-D-ribosyl)-5-amino-4-imidazolecarboxylate + L-Aspartate <=> ADP + Orthophosphate + 1-(5'-Phosphoribosyl)-5-amino-4-(N-succinocarboxamide)-imidazole (R04591, EC 6.3.2.6). Catalysed by phosphoribosylaminoimidazole-succinocarboxamide synthase: A7982_11514.
9) 1-(5'-Phosphoribosyl)-5-amino-4-(N-succinocarboxamide)-imidazole <=> 1-(5'-Phosphoribosyl)-5-amino-4-imidazolecarboxamide. 1-(5'-Phosphoribosyl)-5-amino-4-(N-succinocarboxamide)-imidazole <=> Fumarate + 1-(5'-Phosphoribosyl)-5-amino-4-imidazolecarboxamide (R04559, EC 4.3.2.2). Catalysed by adenylosuccinate lyase: A7982_09206.
10) 1-(5'-Phosphoribosyl)-5-amino-4-imidazolecarboxamide => 1-(5'-Phosphoribosyl)-5-formamido-4-imidazolecarboxamide. 10-Formyltetrahydrofolate + 1-(5'-Phosphoribosyl)-5-amino-4-imidazolecarboxamide <=> Tetrahydrofolate + 1-(5'-Phosphoribosyl)-5-formamido-4-imidazolecarboxamide (R04560, EC 2.1.2.3). Catalysed by phosphoribosylaminoimidazolecarboxamide formyltransferase / IMP cyclohydrolase: A7982_02805.
11) 1-(5'-Phosphoribosyl)-5-formamido-4-imidazolecarboxamide <=> IMP. IMP + H2O <=> 1-(5'-Phosphoribosyl)-5-formamido-4-imidazolecarboxamide (R01127, EC 3.5.4.10). Catalysed by phosphoribosylaminoimidazolecarboxamide formyltransferase / IMP cyclohydrolase: A7982_02805.

Adenine ribonucleotide degradation, AMP => Urate (module M00958, partly present)
1) AMP => IMP. Reaction R00181. No gene is listed for this step.
2) IMP => Inosine. IMP + H2O <=> Inosine + Orthophosphate (R01126, EC 3.1.3.5). Catalysed by 5'-nucleotidase: A7982_06608, A7982_04601; 5'/3'-nucleotidase: A7982_02566; 5'-nucleotidase / UDP-sugar diphosphatase: A7982_09170, A7982_06721.
3) From the substrate of step 1: AMP => Adenosine. AMP + H2O <=> Adenosine + Orthophosphate (R00183, EC 3.1.3.5). Catalysed by 5'-nucleotidase: A7982_06608, A7982_04601; 5'/3'-nucleotidase: A7982_02566; 5'-nucleotidase / UDP-sugar diphosphatase: A7982_09170, A7982_06721.
4) Adenosine => Inosine. Adenosine + H2O <=> Inosine + Ammonia (R01560, EC 3.5.4.4). Catalysed by adenosine deaminase: A7982_09424, A7982_04932; purine-nucleoside/S-methyl-5'-thioadenosine phosphorylase / adenosine deaminase: A7982_10077.
5) Inosine <=> Hypoxanthine. Inosine + Orthophosphate <=> Hypoxanthine + alpha-D-Ribose 1-phosphate (R01863, EC 2.4.2.1). Catalysed by purine-nucleoside phosphorylase: A7982_07637; purine-nucleoside phosphorylase: A7982_01477; purine-nucleoside/S-methyl-5'-thioadenosine phosphorylase / adenosine deaminase: A7982_10077.
6) Hypoxanthine => Xanthine. Hypoxanthine + NAD+ + H2O <=> Xanthine + NADH + H+ (R01768, EC 1.17.1.4). Catalysed by xanthine dehydrogenase large subunit: A7982_12508.
7) Xanthine => Urate. Xanthine + NAD+ + H2O <=> Urate + NADH + H+ (R02103, EC 1.17.1.4). Catalysed by xanthine dehydrogenase large subunit: A7982_12508.

Guanine ribonucleotide degradation, GMP => Urate (module M00959, partly present)
1) GMP => Guanosine. GMP + H2O <=> Guanosine + Orthophosphate (R01227, EC 3.1.3.5). Catalysed by 5'-nucleotidase: A7982_06608, A7982_04601; 5'/3'-nucleotidase: A7982_02566; 5'-nucleotidase / UDP-sugar diphosphatase: A7982_09170, A7982_06721.
2) Guanosine <=> Guanine. Guanosine + Orthophosphate <=> Guanine + alpha-D-Ribose 1-phosphate (R02147, EC 2.4.2.1). Catalysed by purine-nucleoside phosphorylase: A7982_07637; purine-nucleoside phosphorylase: A7982_01477; purine-nucleoside/S-methyl-5'-thioadenosine phosphorylase / adenosine deaminase: A7982_10077.
3) Guanine => Xanthine. Guanine + H2O <=> Xanthine + Ammonia (R01676, EC 3.5.4.3). Catalysed by guanine deaminase: A7982_05867.
4) Xanthine => Urate. Reaction R02103 (A7982_12508), as in step 7 of module M00958.

Further reactions
5-Hydroxyisourate => 5-Hydroxy-2-oxo-4-ureido-2,5-dihydro-1H-imidazole-5-carboxylate. 5-Hydroxyisourate + H2O <=> 5-Hydroxy-2-oxo-4-ureido-2,5-dihydro-1H-imidazole-5-carboxylate (R06601, EC 3.5.2.17). Catalysed by 5-hydroxyisourate hydrolase: A7982_08786.
(S)-Allantoin <=> Allantoate. (S)-Allantoin + H2O <=> Allantoate (R02425, EC 3.5.2.5). Catalysed by allantoinase: A7982_08788.
Allantoate <=> Urea. Allantoate + H2O <=> (S)-Ureidoglycolate + Urea (R02422, EC 3.5.3.4). Catalysed by allantoicase: A7982_08787.
D-Ribose 5-phosphate => 5-Phospho-alpha-D-ribose 1-diphosphate. ATP + D-Ribose 5-phosphate <=> AMP + 5-Phospho-alpha-D-ribose 1-diphosphate (R01049, EC 2.7.6.1). Catalysed by ribose-phosphate pyrophosphokinase: A7982_07540, A7982_11385.
1-(5'-Phosphoribosyl)-5-amino-4-imidazolecarboxamide <=> 5-Amino-4-imidazolecarboxyamide. 1-(5'-Phosphoribosyl)-5-amino-4-imidazolecarboxamide + Diphosphate <=> 5-Amino-4-imidazolecarboxyamide + 5-Phospho-alpha-D-ribose 1-diphosphate (R04378, EC 2.4.2.7). Catalysed by adenine phosphoribosyltransferase: A7982_02565.
Hypoxanthine => IMP. IMP + Diphosphate <=> Hypoxanthine + 5-Phospho-alpha-D-ribose 1-diphosphate (R01132, EC 2.4.2.8). Catalysed by hypoxanthine phosphoribosyltransferase: A7982_09029.
Adenine <=> Deoxyadenosine. Deoxyadenosine + Orthophosphate <=> Adenine + 2-Deoxy-D-ribose 1-phosphate (R02557, EC 2.4.2.1). Catalysed by purine-nucleoside phosphorylase: A7982_07637; purine-nucleoside phosphorylase: A7982_01477.
Deoxyadenosine => dAMP. ATP + Deoxyadenosine <=> ADP + dAMP (R02089, EC 2.7.1.76). Catalysed by deoxyadenosine/deoxycytidine kinase: A7982_07736.
dAMP <=> dADP. ATP + dAMP <=> ADP + dADP (R01547, EC 2.7.4.3). Catalysed by adenylate kinase: A7982_09505.
dAMP <=> Deoxyadenosine. dAMP + H2O <=> Deoxyadenosine + Orthophosphate (R02088, EC 3.1.3.5). Catalysed by 5'-nucleotidase: A7982_06608, A7982_04601; 5'/3'-nucleotidase: A7982_02566; 5'-nucleotidase / UDP-sugar diphosphatase: A7982_09170, A7982_06721.
Deoxyadenosine => Deoxyinosine. Deoxyadenosine + H2O <=> Deoxyinosine + Ammonia (R02556, EC 3.5.4.4). Catalysed by adenosine deaminase: A7982_09424, A7982_04932.
Deoxyinosine <=> Hypoxanthine. Deoxyinosine + Orthophosphate <=> Hypoxanthine + 2-Deoxy-D-ribose 1-phosphate (R02748, EC 2.4.2.1). Catalysed by purine-nucleoside phosphorylase: A7982_07637; purine-nucleoside phosphorylase: A7982_01477.
AMP <=> Adenine. AMP + Diphosphate <=> Adenine + 5-Phospho-alpha-D-ribose 1-diphosphate (R00190, EC 2.4.2.7). Catalysed by adenine phosphoribosyltransferase: A7982_02565.
Adenosine <=> Adenine. Adenosine + Orthophosphate <=> Adenine + alpha-D-Ribose 1-phosphate (R01561, EC 2.4.2.1). Catalysed by purine-nucleoside phosphorylase: A7982_07637; purine-nucleoside phosphorylase: A7982_01477; purine-nucleoside/S-methyl-5'-thioadenosine phosphorylase / adenosine deaminase: A7982_10077.
Xanthine => Xanthosine 5'-phosphate. Xanthosine 5'-phosphate + Diphosphate <=> Xanthine + 5-Phospho-alpha-D-ribose 1-diphosphate (R02142, EC 2.4.2.8). Catalysed by hypoxanthine phosphoribosyltransferase: A7982_09029.
Xanthosine 5'-phosphate => Xanthosine. Xanthosine 5'-phosphate + H2O <=> Xanthosine + Orthophosphate (R02719, EC 3.1.3.5). Catalysed by 5'-nucleotidase: A7982_06608, A7982_04601; 5'/3'-nucleotidase: A7982_02566; 5'-nucleotidase / UDP-sugar diphosphatase: A7982_09170, A7982_06721.
Xanthosine <=> Xanthine. Xanthosine + Orthophosphate <=> Xanthine + alpha-D-Ribose 1-phosphate (R02297, EC 2.4.2.1). Catalysed by purine-nucleoside phosphorylase: A7982_07637; purine-nucleoside phosphorylase: A7982_01477.
(S)-Ureidoglycolate <=> Urea + Glyoxylate. (S)-Ureidoglycolate <=> Glyoxylate + Urea (R00776, EC 4.3.2.3). Catalysed by ureidoglycolate lyase: A7982_07646.
Urea => HCO3- + Ammonia. Urea + 2 H2O <=> HCO3- + 2 Ammonia (R13420, EC 3.5.1.5). Catalysed by urease subunit alpha: A7982_03729; urease subunit gamma/beta: A7982_03728.
ADP => P1,P4-Bis(5'-adenosyl)tetraphosphate. ADP + ATP <=> Orthophosphate + P1,P4-Bis(5'-adenosyl)tetraphosphate (R00126, EC 2.7.7.53). Catalysed by ATP adenylyltransferase: A7982_12673, A7982_10336.
ATP => AMP. ATP + H2O <=> AMP + Diphosphate (R00087, EC 3.6.1.9). Catalysed by nucleoside triphosphate diphosphatase: A7982_06737.
ATP => 3',5'-Cyclic AMP. ATP <=> 3',5'-Cyclic AMP + Diphosphate (R00089, EC 4.6.1.1). Catalysed by adenylate cyclase: A7982_09377, A7982_09732, A7982_01627.
3',5'-Cyclic AMP => AMP. 3',5'-Cyclic AMP + H2O <=> AMP (R00191, EC 3.1.4.53). Catalysed by 3',5'-cyclic-AMP phosphodiesterase: A7982_00106, A7982_05706, A7982_13090.
GMP => IMP. IMP + Ammonia + NADP+ <=> GMP + NADPH + H+ (R01134, EC 1.7.1.7). Catalysed by GMP reductase: A7982_02751.
Guanine => GMP. GMP + Diphosphate <=> Guanine + 5-Phospho-alpha-D-ribose 1-diphosphate (R01229, EC 2.4.2.8). Catalysed by hypoxanthine phosphoribosyltransferase: A7982_09029.
dGTP => dGMP. dGTP + H2O <=> dGMP + Diphosphate (R01855, EC 3.6.1.-). Catalysed by XTP/dITP diphosphohydrolase: A7982_09789.
dGMP <=> Deoxyguanosine. dGMP + H2O <=> Deoxyguanosine + Orthophosphate (R01968, EC 3.1.3.5). Catalysed by 5'-nucleotidase: A7982_06608, A7982_04601; 5'/3'-nucleotidase: A7982_02566; 5'-nucleotidase / UDP-sugar diphosphatase: A7982_09170, A7982_06721.
dGMP <=> dGDP. ATP + dGMP <=> ADP + dGDP (R02090, EC 2.7.4.8). Catalysed by guanylate kinase: A7982_02479.
N6-Succino-2-amino-2'-deoxyadenylate => dZMP. N6-Succino-2-amino-2'-deoxyadenylate <=> dZMP + Fumarate (R12851, EC 4.3.2.2). Catalysed by adenylosuccinate lyase: A7982_09206.
dZMP => dZDP. dZMP + ATP <=> dZDP + ADP (R12852, EC 2.7.4.8). Catalysed by guanylate kinase: A7982_02479.
dZDP => dZTP. dZDP + ATP <=> dZTP + ADP (R12853, EC 2.7.4.6). Catalysed by nucleoside-diphosphate kinase: A7982_00160.
Deoxyguanosine <=> Guanine. Deoxyguanosine + Orthophosphate <=> Guanine + 2-Deoxy-D-ribose 1-phosphate (R01969, EC 2.4.2.1). Catalysed by purine-nucleoside phosphorylase: A7982_07637; purine-nucleoside phosphorylase: A7982_01477.
GTP => GMP. GTP + H2O <=> GMP + Diphosphate (R00426, EC 3.6.1.9). Catalysed by nucleoside triphosphate diphosphatase: A7982_06737.
GTP => Guanosine 3'-diphosphate 5'-triphosphate. ATP + GTP <=> AMP + Guanosine 3'-diphosphate 5'-triphosphate (R00429, EC 2.7.6.5). Catalysed by GTP diphosphokinase / guanosine-3',5'-bis(diphosphate) 3'-diphosphatase: A7982_03130, A7982_03051.
Guanosine 3'-diphosphate 5'-triphosphate <=> Guanosine 3',5'-bis(diphosphate). Guanosine 3'-diphosphate 5'-triphosphate + H2O <=> Guanosine 3',5'-bis(diphosphate) + Orthophosphate (R03409, EC 3.6.1.11, 3.6.1.40). Catalysed by exopolyphosphatase / guanosine-5'-triphosphate,3'-diphosphate pyrophosphatase: A7982_04734, A7982_00416.
Guanosine 3',5'-bis(diphosphate) <=> GDP. Guanosine 3',5'-bis(diphosphate) + H2O <=> GDP + Diphosphate (R00336, EC 3.1.7.2). Catalysed by GTP diphosphokinase / guanosine-3',5'-bis(diphosphate) 3'-diphosphatase: A7982_03130, A7982_03051.
GTP => 3',5'-Cyclic GMP. GTP <=> 3',5'-Cyclic GMP + Diphosphate (R00434, EC 4.6.1.1). Catalysed by adenylate cyclase: A7982_09377, A7982_09732, A7982_01627.
IDP <=> ITP. ATP + IDP <=> ADP + ITP (R00722, EC 2.7.4.6). Catalysed by nucleoside-diphosphate kinase: A7982_00160.
ITP => IMP. ITP + H2O <=> IMP + Diphosphate (R00720, EC 3.6.1.66). Catalysed by XTP/dITP diphosphohydrolase: A7982_09789; nucleoside triphosphate diphosphatase: A7982_06737.
ADP-ribose => D-Ribose 5-phosphate. ADP-ribose + H2O <=> AMP + D-Ribose 5-phosphate (R01054, EC 3.6.1.13, 3.6.1.-). Catalysed by ADP-ribose diphosphatase: A7982_08913.
alpha-D-Ribose 1-phosphate <=> D-Ribose 5-phosphate (R01057, EC 5.4.2.2). Catalysed by phosphomannomutase / phosphoglucomutase: A7982_09162.
XTP => Xanthosine 5'-phosphate. XTP + H2O <=> Xanthosine 5'-phosphate + Diphosphate (R02720, EC 3.6.1.66). Catalysed by XTP/dITP diphosphohydrolase: A7982_09789.
dIDP <=> dITP. ATP + dIDP <=> ADP + dITP (R03530, EC 2.7.4.6). Catalysed by nucleoside-diphosphate kinase: A7982_00160.
dITP => 2'-Deoxyinosine 5'-phosphate. dITP + H2O <=> 2'-Deoxyinosine 5'-phosphate + Diphosphate (R03531, EC 3.6.1.66). Catalysed by XTP/dITP diphosphohydrolase: A7982_09789.
3'-AMP => Adenosine. 3'-AMP + H2O <=> Adenosine + Orthophosphate (R01562, EC 3.1.3.6). Catalysed by 5'/3'-nucleotidase: A7982_02566.
Guanosine 3'-phosphate => Guanosine. Guanosine 3'-phosphate + H2O <=> Guanosine + Orthophosphate (R02148, EC 3.1.3.6). Catalysed by 5'/3'-nucleotidase: A7982_02566.
Sulfate => Adenylyl sulfate. ATP + Sulfate <=> Diphosphate + Adenylyl sulfate (R00529, EC 2.7.7.4). Catalysed by sulfate adenylyltransferase subunit 1: A7982_04648; sulfate adenylyltransferase subunit 2: A7982_04649; sulfate adenylyltransferase: A7982_06710.
Adenylyl sulfate => 3'-Phosphoadenylyl sulfate. ATP + Adenylyl sulfate <=> ADP + 3'-Phosphoadenylyl sulfate (R00509, EC 2.7.1.25). Catalysed by adenylylsulfate kinase: A7982_09703.
Adenylyl sulfate => P1,P4-Bis(5'-adenosyl)tetraphosphate. Adenylyl sulfate + ATP <=> Sulfate + P1,P4-Bis(5'-adenosyl)tetraphosphate (R01618, EC 2.7.7.53). Catalysed by ATP adenylyltransferase: A7982_12673, A7982_10336.

Modules complete in this genome
Adenine ribonucleotide biosynthesis, IMP => ADP,ATP (M00049)
Guanine ribonucleotide biosynthesis, IMP => GDP,GTP (M00050)
Deoxyribonucleotide biosynthesis, ADP/GDP/CDP/UDP => dATP/dGTP/dCTP/dUTP (M00053)
PRPP biosynthesis, ribose-5P => PRPP (M00005)
